Nucleotide metabolism > purines > ribonucleotide (RN) anabolism
Medicago truncatula, MapMan bin assignment (PLAZA 5.0)

Identifier: 6.1.1
Parent bin: Nucleotide metabolism > purines
Child terms with annotated genes: Nucleotide metabolism > purines > ribonucleotide (RN) anabolism > phosphoribosyldiphosphate 5-amidotransferase (2); Nucleotide metabolism > purines > ribonucleotide (RN) anabolism > adenylosuccinate synthase (1); Nucleotide metabolism > purines > ribonucleotide (RN) anabolism > glycinamide RN synthetase (GARS) (1); Nucleotide metabolism > purines > ribonucleotide (RN) anabolism > glycinamide RN transformylase (1); Nucleotide metabolism > purines > ribonucleotide (RN) anabolism > formylglycinamidine RN synthase (2); Nucleotide metabolism > purines > ribonucleotide (RN) anabolism > aminoimidazole RN synthase (2); Nucleotide metabolism > purines > ribonucleotide (RN) anabolism > aminoimidazole RN carboxylase (1); Nucleotide metabolism > purines > ribonucleotide (RN) anabolism > N-succinyl 5-aminoimidazole-4-carboxamide RN synthase (1); Nucleotide metabolism > purines > ribonucleotide (RN) anabolism > adenylosuccinate lyase (2); Nucleotide metabolism > purines > ribonucleotide (RN) anabolism > bifunctional 5-aminoimidazole-4-carboxamide RN transformylase and IMP cyclohydrolase (2)

Nucleotide metabolism > purines > ribonucleotide (RN) anabolism > phosphoribosyldiphosphate 5-amidotransferase (2):
Medtr3g117590 Medtr4g072110

Nucleotide metabolism > purines > ribonucleotide (RN) anabolism > adenylosuccinate synthase (1):
Medtr7g092260

Nucleotide metabolism > purines > ribonucleotide (RN) anabolism > glycinamide RN synthetase (GARS) (1):
- Medtr5g025310

Nucleotide metabolism > purines > ribonucleotide (RN) anabolism > glycinamide RN transformylase (1):
Medtr1g007170

Nucleotide metabolism > purines > ribonucleotide (RN) anabolism > formylglycinamidine RN synthase (2):
- Medtr6g011360
- Medtr8g100045

Nucleotide metabolism > purines > ribonucleotide (RN) anabolism > aminoimidazole RN synthase (2):
- Medtr8g093860
- Medtr5g093890

Nucleotide metabolism > purines > ribonucleotide (RN) anabolism > aminoimidazole RN carboxylase (1):
- Medtr1g080500

Nucleotide metabolism > purines > ribonucleotide (RN) anabolism > N-succinyl 5-aminoimidazole-4-carboxamide RN synthase (1):
- Medtr5g065270

Nucleotide metabolism > purines > ribonucleotide (RN) anabolism > adenylosuccinate lyase (2):
Medtr5g081750, Medtr7g092860

Nucleotide metabolism > purines > ribonucleotide (RN) anabolism > bifunctional 5-aminoimidazole-4-carboxamide RN transformylase and IMP cyclohydrolase (2):
- Medtr3g013710
- Medtr5g095820
